One subsystem of KBase model GCF_000968135.1, a genome-scale metabolic model of Magnetospira sp. QH-2: 7 reactions and 10 genes.
The model file names no subsystems; reactions are grouped by the subsystem or pathway that their identifiers have in BiGG, VMH, KEGG or MetaCyc, so a group may be only a fragment of its pathway.

1. phosphate:oxaloacetate carboxy-lyase (adding phosphate;phosphoenolpyruvate-forming), EC 4.1.1.31
   Phosphate + Oxaloacetate + H+ ⇌ H2O + CO2 + Phosphoenolpyruvate  (cytosol)
   Genes: MGMAQ_RS11565
   KEGG R00345

2. ATP:pyruvate,phosphate phosphotransferase, EC 2.7.9.1
   ATP + Phosphate + Pyruvate ⇌ PPi + AMP + Phosphoenolpyruvate + 2 H+  (cytosol)
   Genes: MGMAQ_RS08310
   KEGG R00206

3. oxaloacetate carboxy-lyase (pyruvate-forming), EC 1.1.1.38, 1.1.1.40, 4.1.1.112
   Oxaloacetate + H+ → CO2 + Pyruvate  (cytosol)
   Genes: MGMAQ_RS10280
   KEGG R00217

4. Acetyl phosphate phosphohydrolase, EC 3.6.1.7
   H2O + Acetylphosphate → Phosphate + Acetate + H+  (cytosol)
   Genes: MGMAQ_RS13050
   KEGG R00317

5. (S)-Malate:NADP+ oxidoreductase(oxaloacetate-decarboxylating), EC 1.1.1.40
   NADP + L-Malate → NADPH + CO2 + Pyruvate  (cytosol)
   Genes: MGMAQ_RS10365 and MGMAQ_RS01345
   KEGG R00216

6. (R)-S-Lactoylglutathione hydrolase, EC 3.1.2.6
   H2O + (R)-S-Lactoylglutathione → GSH + H+ + D-Lactate  (cytosol)
   Genes: MGMAQ_RS05860 and MGMAQ_RS13970
   KEGG R01736

7. (R)-S-Lactoylglutathione methylglyoxal-lyase (isomerizing), EC 4.4.1.5
   (R)-S-Lactoylglutathione ⇌ GSH + 2-Oxopropanal  (cytosol)
   Genes: MGMAQ_RS09995 and MGMAQ_RS18690
   KEGG R02530

Genes: MGMAQ_RS11565, MGMAQ_RS10280, MGMAQ_RS08310, MGMAQ_RS13050, MGMAQ_RS10365, MGMAQ_RS01345, MGMAQ_RS05860, MGMAQ_RS13970, MGMAQ_RS09995, MGMAQ_RS18690

Subsystem: Pyruvate metabolism